DNA replication in Streptomyces subrutilus

Class: Genetic information processing. Proteins placed by automatic annotation (unreviewed entries).

Member: ribonucleoside-diphosphate reductase (EC 1.17.4.1). Genes: BGK67_22050 (A0A1E5PVW6), BGK67_22055 (A0A1E5PWE0), CP968_11690 (A0A5P2UKJ1), CP968_11685 (A0A5P2UMU8)
  a 2'-deoxyribonucleoside 5'-diphosphate + [thioredoxin]-disulfide + H2O = a ribonucleoside 5'-diphosphate + [thioredoxin]-dithiol [RHEA:23252]
